Organism: Gulbenkiania mobilis. Proteins placed by automatic annotation (unreviewed entries).

Sub-pathway: CTP from cytidine
Step 1 of 3: uridine/cytidine kinase (EC 2.7.1.48). Genes: udk (Ga0061063_2799, A0A0K6H7A3)
  cytidine + ATP = CMP + ADP + H(+) [RHEA:24674]
  uridine + ATP = UMP + ADP + H(+) [RHEA:16825]

Pathway: CTP biosynthesis via salvage pathway (pyrimidine metabolism) in Gulbenkiania mobilis.
